Bile acid metabolism in Acinetobacter radioresistens WC A 157
Subsystem of AGORA2 Acinetobacter radioresistens WC A 157, a genome-scale metabolic model of Acinetobacter radioresistens WC A 157, version 2.01. It holds 4 reactions and 6 genes.

reaction | equation | compartment | EC | gene rule | PMID
7alpha,12alpha-dihydroxy-3-oxochol-4-enoate hydro-lyase | 7alpha,12alpha-Dihydroxy-3-oxochol-4-enoate <-> H2O + 12alpha-Hydroxy-3-oxochola-4,6-dienoate | cytosol | - | eno [WP_005406393.1] | -
Glycodeoxycholate hydrolysis by bile salt hydrolase (EC 3.5.1.24), periplasmatic | Glycodeoxycholic Acid + H2O -> deoxycholic acid + Glycine + H+ | periplasm | - | - | -
rxn03289 | 3alpha,7alpha,12alpha,24-Tetrahydroxy-5beta-cholestanoyl-CoA + NAD+ <-> 3alpha,7alpha,12alpha-trihydroxy-24-oxo-5beta-cholestan-26-oyl-CoA(4-) + H+ + NADH | cytosol | - | ACINWCA157_RS03295 or WP_005405803.1 or ACINWCA157_RS04450 or WP_005406931.1 or ACINWCA157_RS10835 | -
Taurodeoxycholate hydrolysis by bile salt hydrolase (EC 3.5.1.24), periplasmatic | H2O + Taurodeoxycholic acid -> deoxycholic acid + Taurine | periplasm | - | - | -